Phenylalanine metabolism in unclassified Eggerthella (metagenomic species pangenome msp_0940)
Subsystem of Gut microbiome atlas model msp_0940, a genome-scale metabolic model of unclassified Eggerthella (metagenomic species pangenome msp_0940). It holds 6 reactions.
The model file names no subsystems; reactions are grouped by the subsystem or pathway that their identifiers have in BiGG, VMH, KEGG or MetaCyc, so a group may be only a fragment of its pathway.

1. L-Phenylalanine:2-oxoglutarate aminotransferase, EC 2.6.1.1, 2.6.1.1, 2.6.1.9, 2.6.1.5, 2.6.1.57, 2.6.1.58, 2.6.1.9
   2-Oxoglutarate + L-Phenylalanine <-> L-Glutamate + Phenylpyruvate  (cytosol)

2. D-Phenylalanine:2-oxoglutarate aminotransferase, EC 2.6.1.21
   2-Oxoglutarate + D-Phenylalanine <-> Phenylpyruvate + D-Glutamate  (cytosol)

3. Phenylpropanoate:NAD+ delta2-oxidoreductase, EC 1.3.1.31
   NADH + H+ + (E)-Cinnamate -> NAD + Phenylpropanoate  (cytosol)

4. Phenylacetate:CoA ligase, EC 6.2.1.30
   ATP + CoA + PACT -> PPi + AMP + Phenylacetyl-CoA  (cytosol)

5. (S)-3-hydroxyacyl-CoA:NAD+ oxidoreductase, EC 1.1.1.35
   NADH + H+ + 3-Oxoadipyl-CoA -> NAD + (3S)-3-Hydroxyadipyl-CoA  (cytosol)

6. (3S)-3-hydroxyacyl-CoA hydro-lyase, EC 4.2.1.17
   H2O + 5-Carboxy-2-pentenoyl-CoA -> (3S)-3-Hydroxyadipyl-CoA  (cytosol)